Malonyl-CoA biosynthesis in Hyphomonas polymorpha PS728

Class: Lipid metabolism. Proteins placed by automatic annotation (unreviewed entries).

Sub-pathway: malonyl-CoA from acetyl-CoA
Step 1 of 1: biotin carboxylase (EC 6.3.4.14). Genes: HPO_03644 (A0A062VNZ3)
  N(6)-biotinyl-L-lysyl-[protein] + hydrogencarbonate + ATP = N(6)-carboxybiotinyl-L-lysyl-[protein] + ADP + phosphate + H(+) [RHEA:13501]
Step 1 of 1: acetyl-CoA carboxytransferase (EC 2.1.3.15). Genes: accD (HPO_15958, A0A062VFD4), accA (HPO_03264, A0A062VMF0)
  N(6)-carboxybiotinyl-L-lysyl-[protein] + acetyl-CoA = N(6)-biotinyl-L-lysyl-[protein] + malonyl-CoA [RHEA:54728]
